L-lysine biosynthesis via DAP pathway in Paracoccus hibiscisoli

Class: Amino-acid biosynthesis. Proteins placed by automatic annotation (unreviewed entries).

Sub-pathway: (S)-tetrahydrodipicolinate from L-aspartate
Step 1 of 4: aspartate kinase (EC 2.7.2.4). Genes: FA740_14385 (A0A4U0QMT5)
  L-aspartate + ATP = 4-phospho-L-aspartate + ADP [RHEA:23776]
Step 2 of 4: aspartate-semialdehyde dehydrogenase (EC 1.2.1.11). Genes: asd (FA740_07110, A0A4U0QSY3)
  L-aspartate 4-semialdehyde + phosphate + NADP(+) = 4-phospho-L-aspartate + NADPH + H(+) [RHEA:24284]
Step 3 of 4: 4-hydroxy-tetrahydrodipicolinate synthase (EC 4.3.3.7). Genes: dapA (FA740_08045, A0A4U0QS87)
  L-aspartate 4-semialdehyde + pyruvate = (2S,4S)-4-hydroxy-2,3,4,5-tetrahydrodipicolinate + H2O + H(+) [RHEA:34171]
Step 4 of 4: 4-hydroxy-tetrahydrodipicolinate reductase (EC 1.17.1.8). Genes: dapB (FA740_07150, A0A4U0QST1)
  (S)-2,3,4,5-tetrahydrodipicolinate + NAD(+) + H2O = (2S,4S)-4-hydroxy-2,3,4,5-tetrahydrodipicolinate + NADH + H(+) [RHEA:35323]
  (S)-2,3,4,5-tetrahydrodipicolinate + NADP(+) + H2O = (2S,4S)-4-hydroxy-2,3,4,5-tetrahydrodipicolinate + NADPH + H(+) [RHEA:35331]

Sub-pathway: LL-2,6-diaminopimelate from (S)-tetrahydrodipicolinate (succinylase route)
Step 1 of 3: 2,3,4,5-tetrahydropyridine-2,6-dicarboxylate N-succinyltransferase (EC 2.3.1.117). Genes: dapD (FA740_07645, A0A4U0QU60)
  (S)-2,3,4,5-tetrahydrodipicolinate + succinyl-CoA + H2O = (S)-2-succinylamino-6-oxoheptanedioate + CoA [RHEA:17325]
Step 3 of 3: succinyl-diaminopimelate desuccinylase (EC 3.5.1.18). Genes: dapE (FA740_03025, A0A4U0QYB8)
  N-succinyl-(2S,6S)-2,6-diaminopimelate + H2O = (2S,6S)-2,6-diaminopimelate + succinate [RHEA:22608]

Sub-pathway: DL-2,6-diaminopimelate from LL-2,6-diaminopimelate
Step 1 of 1: diaminopimelate epimerase (EC 5.1.1.7). Genes: dapF (FA740_00730, A0A4U0QZW7)
  (2S,6S)-2,6-diaminopimelate = meso-2,6-diaminopimelate [RHEA:15393]

Sub-pathway: L-lysine from DL-2,6-diaminopimelate
Step 1 of 1: diaminopimelate decarboxylase (EC 4.1.1.20). Genes: lysA (FA740_03130, A0A4U0QWH5)
  meso-2,6-diaminopimelate + H(+) = L-lysine + CO2 [RHEA:15101]
